Propanoate degradation in Mycolicibacterium gilvum Spyr1

Class: Organic acid metabolism. Proteins placed by automatic annotation (unreviewed entries).

Member: aconitate hydratase (EC 4.2.1.3); 2-methylisocitrate dehydratase (EC 4.2.1.99). Genes: Mspyr1_30110 (E6TBI1)
  citrate = D-threo-isocitrate [RHEA:10336]
  (2S,3R)-3-hydroxybutane-1,2,3-tricarboxylate = 2-methyl-cis-aconitate + H2O [RHEA:17941]
Member: 2-methylisocitrate dehydratase (EC 4.2.1.99). Genes: leuC (Mspyr1_35700, E6TIB0)
  (2S,3R)-3-hydroxybutane-1,2,3-tricarboxylate = 2-methyl-cis-aconitate + H2O [RHEA:17941]
